Organism: Carica papaya
Source: MapMan bin assignment (PLAZA 5.0)

Centromeric cohesion protection factor (1):
Cpa.g.sc157.69

Centromeric cohesion protection factor (1):
Cpa.g.sc53.153

Separase (2):
Cpa.g.sc148.31, Cpa.g.sc148.32

MapMan bin: Cell cycle organisation > mitosis and meiosis > sister chromatid separation > cohesin dissociation
Identifier: 13.3.4.4
Parent bin: Cell cycle organisation > mitosis and meiosis > sister chromatid separation
Child terms with annotated genes: Cell cycle organisation > mitosis and meiosis > sister chromatid separation > cohesin dissociation > centromeric cohesion protection factor (PANS1) (1); Cell cycle organisation > mitosis and meiosis > sister chromatid separation > cohesin dissociation > centromeric cohesion protection factor (SGO) (1); Cell cycle organisation > mitosis and meiosis > sister chromatid separation > cohesin dissociation > separase (ESP1) (2)
